Tetrahydrofolate interconversion in Shewanella atlantica

Class: One-carbon metabolism. Proteins placed by automatic annotation (unreviewed entries).

Member: glycine hydroxymethyltransferase (EC 2.1.2.1). Genes: glyA (EKG39_02550, A0A431WGR7)
  (6R)-5,10-methylene-5,6,7,8-tetrahydrofolate + glycine + H2O = (6S)-5,6,7,8-tetrahydrofolate + L-serine [RHEA:15481]
Member: methylenetetrahydrofolate reductase (NADH) (EC 1.5.1.54); methylenetetrahydrofolate reductase [NAD(P)H] (EC 1.5.1.20). Genes: EKG39_13410 (A0A3S0KPS9)
  (6S)-5-methyl-5,6,7,8-tetrahydrofolate + NAD(+) = (6R)-5,10-methylene-5,6,7,8-tetrahydrofolate + NADH + H(+) [RHEA:19821]
Member: formate--tetrahydrofolate ligase (EC 6.3.4.3). Genes: fhs (EKG39_14025, A0A431W6R4)
  (6S)-5,6,7,8-tetrahydrofolate + formate + ATP = (6R)-10-formyltetrahydrofolate + ADP + phosphate [RHEA:20221]
Member: methylenetetrahydrofolate dehydrogenase (NADP(+)) (EC 1.5.1.5); methenyltetrahydrofolate cyclohydrolase (EC 3.5.4.9). Genes: folD (EKG39_01315, A0A431WFI2)
  (6R)-5,10-methylene-5,6,7,8-tetrahydrofolate + NADP(+) = (6R)-5,10-methenyltetrahydrofolate + NADPH [RHEA:22812]
  (6R)-5,10-methenyltetrahydrofolate + H2O = (6R)-10-formyltetrahydrofolate + H(+) [RHEA:23700]
